# beta-Alanine metabolism - Phototrophicus methaneseepsis
KEGG pathway pmet00410
Organism: Phototrophicus methaneseepsis (Prokaryotes > Bacteria > Chloroflexota > Phototrophicus)
Genes are placed on KEGG's reference pathway by orthology. The organism may not use every step.
Class: Metabolism > Metabolism of other amino acids

## Reactions
  3-Oxopropanoate => Acetyl-CoA. 3-Oxopropanoate + CoA + NAD+ <=> Acetyl-CoA + CO2 + NADH + H+ (R00705, EC 1.2.1.18, 1.2.1.27). Catalysed by malonate-semialdehyde dehydrogenase (acetylating) / methylmalonate-semialdehyde dehydrogenase: G4Y79_05455.
  3-Oxopropanoate => Acetyl-CoA. 3-Oxopropanoate + CoA + NADP+ <=> Acetyl-CoA + CO2 + NADPH + H+ (R00706, EC 1.2.1.18). Catalysed by malonate-semialdehyde dehydrogenase (acetylating) / methylmalonate-semialdehyde dehydrogenase: G4Y79_05455.
  beta-Alanine <=> 3-Oxopropanoate. beta-Alanine + 2-Oxoglutarate <=> 3-Oxopropanoate + L-Glutamate (R00908, EC 2.6.1.19). Catalysed by 4-aminobutyrate aminotransferase: G4Y79_05450, G4Y79_15835.
  beta-Alanine => Pantothenate. ATP + (R)-Pantoate + beta-Alanine <=> AMP + Diphosphate + Pantothenate (R02473, EC 6.3.2.1). Catalysed by pantoate--beta-alanine ligase: G4Y79_18500.
  5,6-Dihydrouracil <=> 3-Ureidopropionate. 5,6-Dihydrouracil + H2O <=> 3-Ureidopropionate (R02269, EC 3.5.2.2). Catalysed by dihydropyrimidinase: hydA (G4Y79_05475), hydA (G4Y79_11350).
  3-Ureidopropionate <=> beta-Alanine. 3-Ureidopropionate + H2O <=> beta-Alanine + CO2 + Ammonia (R00905, EC 3.5.1.6). Catalysed by beta-ureidopropionase: G4Y79_05465.
  3-Aminopropanal => beta-Alanine. 3-Aminopropanal + NAD+ + H2O <=> beta-Alanine + NADH + H+ (R00904, EC 1.2.1.3). Catalysed by aldehyde dehydrogenase (NAD+): G4Y79_06815.
  4-Aminobutyraldehyde => 4-Aminobutanoate. 4-Aminobutyraldehyde + NAD+ + H2O <=> 4-Aminobutanoate + NADH + H+ (R02549, EC 1.2.1.3). Catalysed by aldehyde dehydrogenase (NAD+): G4Y79_06815.
